One subsystem of 2683196.3 (emmamglass/ProbioticsAndWomensHealth), a genome-scale metabolic model of Pigmentibacter ruber: 19 reactions and 14 genes.
The model file names no subsystems; reactions are grouped by the subsystem or pathway that their identifiers have in BiGG, VMH, KEGG or MetaCyc, so a group may be only a fragment of its pathway.
Gene identifiers with a prefix, such as ccol:BN865_07120, appear to be sequence matches in KEGG and can belong to other species.

1. Aryl-formylamine amidohydrolase, EC 3.5.1.9
   5-Hydroxy-N-formylkynurenine + H2O <=> 5-Hydroxykynurenine + Formate + H+  (cytosol)
   Genes: ccol:BN865_07120

2. Arylformamidase, EC 3.5.1.9
   N-Formylkynurenine + H2O <=> L-Kynurenine + Formate + H+  (cytosol)
   Genes: ccol:BN865_07120

3. N-Formylanthranilate amidohydrolase, EC 3.5.1.9
   Formylanthranilate + H2O <=> Anthranilate + Formate + H+  (cytosol)
   Genes: ccol:BN865_07120

4. L-Kynurenine hydrolase, EC 3.7.1.3
   L-Kynurenine + H2O => L-Alanine + H+ + Anthranilate  (cytosol)
   Genes: ncn:BZZ01_14955

5. L-Kynurenine,NADPH:oxygen oxidoreductase (3-hydroxylating), EC 1.14.13.9
   NADPH + O2 + H+ + L-Kynurenine => 3-Hydroxy-L-kynurenine + H2O + NADP  (cytosol)
   Genes: chk:D4L85_06710

6. 3-Hydroxy-L-kynurenine hydrolase, EC 3.7.1.3
   3-Hydroxy-L-kynurenine + H2O => L-Alanine + H+ + 3-Hydroxyanthranilate  (cytosol)
   Genes: ncn:BZZ01_14955

7. Hydorogen-peroxide:hydrogen-peroxide oxidoreductase, EC 1.11.1.21, 1.11.1.6
   2 3-Hydroxyanthranilate + 4 O2 => 2 O2- + Cinnavalininate + 2 H2O2 + 2 H+  (cytosol)
   Genes: xbc:ELE36_10045 or sauo:BV401_39280

8. Indole Acetamide Hydrolase, EC 3.5.1.4
   Indole-3-acetamide + H2O => NH3 + Indoleacetate  (cytosol)
   Genes: pdj:D0907_15490 or lagg:B0E33_10030 or vei:Veis_0353

9. Indole-3-acetaldehyde:NAD+ oxidoreductase, EC 1.2.1.3
   Indoleacetaldehyde + H2O + NAD <=> Indoleacetate + NADH + 2 H+  (cytosol)
   Genes: sld:T261_0279

10. 3-Indoleacetonitrile aminohydrolase, EC 3.5.5.1
   3-Indoleacetonitrile + 2 H2O <=> NH3 + Indoleacetate  (cytosol)
   Genes: swi:Swit_2469

11. Tryptamine:Oxygen Oxidoreductase(Deaminating), EC 1.4.3.22, 1.4.3.4, 1.4.3.6
   Tryptamine + H2O + O2 => NH3 + H2O2 + Indoleacetaldehyde  (cytosol)
   Genes: tom:BWR18_15485

12. Serotonin Oxidase, EC 1.4.3.4
   Serotonin + H2O + O2 => NH3 + H2O2 + 5-Hydroxyindoleacetaldehyde  (cytosol)
   Genes: tom:BWR18_15485

13. 5-Hydroxyindoleacetaldehyde:NAD+ oxidoreductase, EC 1.2.1.3
   5-Hydroxyindoleacetaldehyde + H2O + NAD <=> 5-Hydroxyindoleacetate + NADH + 2 H+  (cytosol)
   Genes: sld:T261_0279

14. 3-Hydroxykynurenamine:Oxygen Oxidoreductase(Deaminating)(Flavin-Containing), EC 1.4.3.4
   3-Hydroxykynurenamine + O2 => Quinoline-4,8-diol + NH3 + H2O2  (cytosol)
   Genes: tom:BWR18_15485

15. 5-Hydroxykynurenamine:Oxygen Oxidoreductase(Deaminating)(Flavin-Containing), EC 1.4.3.4
   5-Hydroxykynurenamine + O2 => Quinoline-4,6-diol + NH3 + H2O2  (cytosol)
   Genes: tom:BWR18_15485

16. L-tryptophan:oxygen 2,3-oxidoreductase (decyclizing), EC 1.13.11.11, 1.13.11.52
   O2 + L-Tryptophan => N-Formylkynurenine  (cytosol)
   Genes: ncn:BZZ01_14950

17. Formylkynurenine hydrolase, EC 3.7.1.3
   H2O + N-Formylkynurenine => L-Alanine + H+ + Formylanthranilate  (cytosol)
   Genes: ncn:BZZ01_14955

18. 2-Aminomuconate Aminohydrolase, EC 3.5.99.5
   o-Aminomuconate + H2O => NH3 + 4-Oxalocrotonate  (cytosol)
   Genes: ruf:TH63_01400

19. 2-Oxoadipate Dehydrogenase Complex, EC 1.2.4.2, 1.8.1.4, 2.3.1.61
   NAD + CoA + 2-Oxoadipate <=> NADH + CO2 + Glutaryl-CoA  (cytosol)
   Genes: sbf:JCM31447_14170

Genes: sld:T261_0279, xbc:ELE36_10045, sauo:BV401_39280, ccol:BN865_07120, pdj:D0907_15490, lagg:B0E33_10030, vei:Veis_0353, tom:BWR18_15485, ncn:BZZ01_14950, swi:Swit_2469, ruf:TH63_01400, sbf:JCM31447_14170, ncn:BZZ01_14955, chk:D4L85_06710

Subsystem: Tryptophan metabolism